CMP-3-deoxy-D-manno-octulosonate biosynthesis in Desulfopila aestuarii DSM 18488

Class: Nucleotide-sugar biosynthesis. Proteins placed by automatic annotation (unreviewed entries).

Sub-pathway: CMP-3-deoxy-D-manno-octulosonate from 3-deoxy-D-manno-octulosonate and CTP
Step 1 of 1: 3-deoxy-manno-octulosonate cytidylyltransferase (EC 2.7.7.38). Genes: kdsB (SAMN02745220_01268, A0A1M7Y224), kdsB (SAMN02745220_02453, A0A1M7Y801)
  3-deoxy-alpha-D-manno-oct-2-ulosonate + CTP = CMP-3-deoxy-beta-D-manno-octulosonate + diphosphate [RHEA:23448]
